# RNA biosynthesis > transcriptional regulation > Homeobox  transcription factor superfamily > transcription factor (BEL)

Organism: Oryza alta
Source: MapMan bin assignment (PLAZA 5.0)

Genes assigned to this bin (28):
GWHGAZTO076423, GWHGAZTO017269, GWHGAZTO065716, GWHGAZTO026001, GWHGAZTO021874, GWHGAZTO022283, GWHGAZTO088045, GWHGAZTO075936, GWHGAZTO009555, GWHGAZTO016049, GWHGAZTO084091, GWHGAZTO026538, GWHGAZTO067848, GWHGAZTO061846, GWHGAZTO068992, GWHGAZTO085501, GWHGAZTO062739, GWHGAZTO064545, GWHGAZTO058272, GWHGAZTO013796, GWHGAZTO035168, GWHGAZTO075939, GWHGAZTO000654, GWHGAZTO010560, GWHGAZTO025999,
GWHGAZTO005968, GWHGAZTO000238, GWHGAZTO036601

Identifier: 15.5.3.5
Parent bin: RNA biosynthesis > transcriptional regulation > Homeobox  transcription factor superfamily
